Glycolate biosynthesis in Agrobacterium tumefaciens str. B6

Class: Organic acid metabolism. Proteins placed by automatic annotation (unreviewed entries).

Sub-pathway: glycolate from 2-phosphoglycolate
Step 1 of 1: phosphoglycolate phosphatase (EC 3.1.3.18). Genes: cbbZ (AGR4A_Cc170029, A0A822UY80)
  2-phosphoglycolate + H2O = glycolate + phosphate [RHEA:14369]
